Organism: Actinidia chinensis
Source: MapMan bin assignment (PLAZA 5.0)

Genes assigned to this bin (1):
- Actinidia01861

MapMan bin: Coenzyme metabolism > FMN/FAD biosynthesis > bifunctional GTP cyclohydrolase II (RibA) and DHBP synthase (RibB)
Identifier: 7.10.3
Parent bin: Coenzyme metabolism > FMN/FAD biosynthesis
